Membrane bioenergetics in Balneola vulgaris DSM 17893
Subsystem of EMBL GEMs Balneola vulgaris DSM 17893, a genome-scale metabolic model of Balneola vulgaris DSM 17893. It holds 3 reactions and 1 gene.
The model file names no subsystems; reactions are grouped by the subsystem or pathway that their identifiers have in BiGG, VMH, KEGG or MetaCyc, so a group may be only a fragment of its pathway.

reaction | equation | compartment | EC | gene rule | PMID
FMN reductase  NADPH dependent | FMN + H+ + NADPH -> NADP+ + Flavin mononucleotide reduced | cytosol | - | - | -
NADH dehydrogenase  Menaquinone 7  no proton | H+ + NADH + Menaquinone 7 -> NAD+ + Menaquinol 7 | cytosol | - | WP_018128167.1 | -
Nitrate reductase | 2 H+ [cytosol] + Nitrate [cytosol] + Menaquinol 7 [cytosol] -> H2O [cytosol] + Nitrite [cytosol] + 2 H+ [extracellular space] + Menaquinone 7 [cytosol] | several | - | - | -